# Protein homeostasis > ubiquitin-proteasome system > ubiquitin-fold protein conjugation > Cullin-based ubiquitylation complexes > SKP1-CUL1-FBX (SCF) E3 ubiquitin ligase complexes > UBQ-E2-recruiting component RBX1

Organism: Zostera marina
Source: MapMan bin assignment (PLAZA 5.0)

Genes assigned to this bin (2):
- Zosma05g13680
- Zosma05g13690

Identifier: 19.2.2.8.1.3
Parent bin: Protein homeostasis > ubiquitin-proteasome system > ubiquitin-fold protein conjugation > Cullin-based ubiquitylation complexes > SKP1-CUL1-FBX (SCF) E3 ubiquitin ligase complexes
